Methylglyoxal degradation in Botrytis elliptica

Class: Secondary metabolite metabolism. Proteins placed by automatic annotation (unreviewed entries).

Sub-pathway: (R)-lactate from methylglyoxal
Step 1 of 2: lactoylglutathione lyase (EC 4.4.1.5). Genes: BELL_0033g00040 (A0A4Z1JZM2)
  (R)-S-lactoylglutathione = methylglyoxal + glutathione [RHEA:19069]
Step 2 of 2: hydroxyacylglutathione hydrolase (EC 3.1.2.6). Genes: BELL_0017g00370 (A0A4Z1K8Y2)
  an S-(2-hydroxyacyl)glutathione + H2O = a 2-hydroxy carboxylate + glutathione + H(+) [RHEA:21864]
